UDP-N-acetyl-alpha-D-glucosamine biosynthesis in Brochothrix campestris FSL F6-1037

Class: Nucleotide-sugar biosynthesis. Proteins placed by automatic annotation (unreviewed entries).

Sub-pathway: UDP-N-acetyl-alpha-D-glucosamine from N-acetyl-alpha-D-glucosamine 1-phosphate
Step 1 of 1: UDP-N-acetylglucosamine diphosphorylase (EC 2.7.7.23); glucosamine-1-phosphate N-acetyltransferase (EC 2.3.1.157). Genes: glmU (BCAMP_11185, W7C9B9)
  N-acetyl-alpha-D-glucosamine 1-phosphate + UTP + H(+) = UDP-N-acetyl-alpha-D-glucosamine + diphosphate [RHEA:13509]
  alpha-D-glucosamine 1-phosphate + acetyl-CoA = N-acetyl-alpha-D-glucosamine 1-phosphate + CoA + H(+) [RHEA:13725]
